Serotonin biosynthesis in Pongo abelii

Class: Aromatic compound metabolism. Proteins placed by automatic annotation (unreviewed entries).

Sub-pathway: serotonin from L-tryptophan
Step 1 of 2: tryptophan 5-monooxygenase (EC 1.14.16.4). Genes: TPH1 (H2NDZ5), TPH2 (H2NI28)
  (6R)-L-erythro-5,6,7,8-tetrahydrobiopterin + L-tryptophan + O2 = 5-hydroxy-L-tryptophan + (4aS,6R)-4a-hydroxy-L-erythro-5,6,7,8-tetrahydrobiopterin [RHEA:16709]
